Organism: Mycobacterium timonense. Proteins placed by automatic annotation (unreviewed entries).

Other members. Genes: MTIM_29660 (A0A7I9Z8P9)

Pathway: phytoene biosynthesis (carotenoid biosynthesis) in Mycobacterium timonense.
